Organism: Formicincola oecophyllae F3b2, genome GCF_006542395.2 (Alphaproteobacteria); 5 of 9 orthologous groups of one pathway present.

- FolE, GTP cyclohydrolase I (COG0302; EC 3.5.4.16): E3E12_RS03470 (WP_141443061.1, 205 aa)
  GTP + H2O = 7,8-dihydroneopterin 3'-triphosphate + formate + H(+)
- FolB, Dihydroneopterin aldolase (COG1539; EC 4.1.2.25): E3E12_RS03475 (WP_141443062.1, 288 aa)
  7,8-dihydroneopterin = 6-hydroxymethyl-7,8-dihydropterin + glycolaldehyde
- FolK, 7,8-dihydro-6-hydroxymethylpterin-pyrophosphokinase (COG0801; EC 2.7.6.3): E3E12_RS03475 (WP_141443062.1, 288 aa)
  6-hydroxymethyl-7,8-dihydropterin + ATP = (7,8-dihydropterin-6-yl)methyl diphosphate + AMP + H(+)
- FolP, Dihydropteroate synthase (COG0294; EC 2.5.1.15): E3E12_RS03480 (WP_141443063.1, 259 aa)
  (7,8-dihydropterin-6-yl)methyl diphosphate + 4-aminobenzoate = 7,8-dihydropteroate + diphosphate
- FolC, Folylpolyglutamate synthase/Dihydrofolate synthase (COG0285; EC 6.3.2.12;EC 6.3.2.17): E3E12_RS03015 (WP_141442984.1, 468 aa)
  7,8-dihydropteroate + L-glutamate + ATP = 7,8-dihydrofolate + ADP + phosphate + H(+); (6S)-5,6,7,8-tetrahydrofolyl-(gamma-L-Glu)(n) + L-glutamate + ATP = (6S)-5,6,7,8-tetrahydrofolyl-(gamma-L-Glu)(n+1) + ADP + phosphate + H(+)
Not found in this genome: FolE2 (COG1469), NIF3 (COG0327), PhoA (COG1785), FolA (COG0262)

Pathway or system: Folate biosynthesis.
